Organism: Legionella septentrionalis. Proteins placed by automatic annotation (unreviewed entries).

Member: 4-hydroxybenzoate polyprenyltransferase (EC 2.5.1.39). Genes: ubiA (EKM59_02865, A0A433JKV6)
  all-trans-octaprenyl diphosphate + 4-hydroxybenzoate = 4-hydroxy-3-(all-trans-octaprenyl)benzoate + diphosphate [RHEA:27782]
Member: 2-methoxy-6-polyprenyl-1,4-benzoquinol methylase (EC 2.1.1.201); demethylmenaquinone methyltransferase (EC 2.1.1.163). Genes: ubiE (EKM59_07765, A0A3S0VMR4)
  a 2-methoxy-6-(all-trans-polyprenyl)benzene-1,4-diol + S-adenosyl-L-methionine = a 5-methoxy-2-methyl-3-(all-trans-polyprenyl)benzene-1,4-diol + S-adenosyl-L-homocysteine + H(+) [RHEA:28286]
  a 2-demethylmenaquinol + S-adenosyl-L-methionine = a menaquinol + S-adenosyl-L-homocysteine + H(+) [RHEA:42640]
Member: 3-demethylubiquinol 3-O-methyltransferase (EC 2.1.1.64); 2-polyprenyl-6-hydroxyphenol methylase (EC 2.1.1.222). Genes: ubiG (EKM59_03225, A0A3S0XHB0)
  a 3-demethylubiquinol + S-adenosyl-L-methionine = a ubiquinol + S-adenosyl-L-homocysteine + H(+) [RHEA:44380]
  a 3-(all-trans-polyprenyl)benzene-1,2-diol + S-adenosyl-L-methionine = a 2-methoxy-6-(all-trans-polyprenyl)phenol + S-adenosyl-L-homocysteine + H(+) [RHEA:31411]
Member: 3-demethoxyubiquinol 3-hydroxylase (EC 1.14.99.60). Genes: coq7 (EKM59_04700, A0A433JK52)
  a 5-methoxy-2-methyl-3-(all-trans-polyprenyl)benzene-1,4-diol + AH2 + O2 = a 3-demethylubiquinol + A + H2O [RHEA:50908]
Other members. Genes: EKM59_00915 (A0A3S0VBR6), ubiK (EKM59_06180, A0A3S0VN30), ubiB (EKM59_07755, A0A3S0WZU0), EKM59_00920 (A0A3S0XUK7), ubiJ (EKM59_07760, A0A3S1CL01)

Pathway: ubiquinone biosynthesis (cofactor biosynthesis) in Legionella septentrionalis.
